A/V-type ATP synthase in Desulfarculus baarsii DSM 2075

Genome GCF_000143965.1 (Thermodesulfobacteriota); 5 of 8 orthologous groups present.

- NtpA, Archaeal/vacuolar-type H+-ATPase catalytic subunit A/Vma1 (COG1155; EC 7.1.2.2): DEBA_RS07230 (WP_013258267.1, 581 aa)
- NtpB, Archaeal/vacuolar-type H+-ATPase subunit B/Vma2 (COG1156; EC 7.1.2.2): DEBA_RS07235 (WP_013258268.1, 439 aa)
- NtpI, Archaeal/vacuolar-type H+-ATPase subunit I/STV1 (COG1269; EC 7.1.2.2): DEBA_RS07245 (WP_013258270.1, 590 aa)
- NtpE, Archaeal/vacuolar-type H+-ATPase subunit E/Vma4 (COG1390; EC 7.1.2.2): DEBA_RS16950 (WP_013258265.1, 210 aa)
- NtpD, Archaeal/vacuolar-type H+-ATPase subunit D/Vma8 (COG1394; EC 7.1.2.2): DEBA_RS07240 (WP_013258269.1, 204 aa)
Not found in this genome: NtpF (COG1436), NtpC (COG1527), NtpH (COG2811)
